Iron-sulfur cluster biosynthesis in Suhomyces tanzawaensis NRRL Y-17324

Class: Cofactor biosynthesis. Proteins placed by automatic annotation (unreviewed entries).

Other members. Genes: CANTADRAFT_7174 (A0A1E4SH70)
